EMBL GEMs Sphingobacterium thalpophilum DSM 11723: Amino acids and related molecules
Organism: Sphingobacterium thalpophilum DSM 11723
12 reactions and 8 genes.
The model file names no subsystems; reactions are grouped by the subsystem or pathway that their identifiers have in BiGG, VMH, KEGG or MetaCyc, so a group may be only a fragment of its pathway.

reaction | equation | compartment | EC | gene rule | PMID
Arginase | L-Arginine + H2O => Urea + L Ornithine | cytosol | 3.5.3.1 | FGL37_RS19770 [WP_028069528_1] | -
Ornithine transacetylase | N2-Acetyl-L-ornithine + L-Glutamate <=> N-Acetyl-L-glutamate + L Ornithine | cytosol | 2.3.1.35 | - | -
Dihydroxy acid dehydratase  2 3 dihydroxy 3 methylpentanoate | (R)-2,3-Dihydroxy-3-methylpentanoate => H2O + R 2 Oxo 3 methylpentanoate | cytosol | - | ilvD [WP_028070167_1] | -
Isoleucine dehydrogenase | H2O + L-Isoleucine + NAD+ <=> H+ + NADH + Ammonium + R 2 Oxo 3 methylpentanoate | cytosol | 1.4.1.20, 1.4.1.9 | FGL37_RS23745 [WP_028068429_1] | -
Imidazole glycerol 3 phosphate synthase | L-Glutamine + 5-[(5-phospho-1-deoxyribulos-1-ylamino)methylideneamino]-1-(5-phosphoribosyl)imidazole-4-carboxamide => 5-Amino-1-(5-Phospho-D-ribosyl)imidazole-4-carboxamide + D-erythro-1-(Imidazol-4-yl)glycerol 3-phosphate + L-Glutamate + 2 H+ | cytosol | 2.4.2.-, 4.1.3.-, 4.3.2. | hisF [WP_028072466_1] | -
Histidinol phosphate transaminase | L-Glutamate + 3-(Imidazol-4-yl)-2-oxopropyl phosphate => 2-Oxoglutarate + H+ + L-Histidinol phosphate | cytosol | 2.6.1.9 | FGL37_RS18420 [WP_028071655_1] | -
Imidazolonepropionase | H2O + 4-Imidazolone-5-propanoate => N-Formimidoyl-L-glutamate | cytosol | 3.5.2, 3.5.2.7 | hutI [WP_028069567_1] | -
Methylmalonate semialdehyde dehydrogenase  acylating | CoA + NAD+ + S Methylmalonate semialdehyde => CO2 + NADH + Propanoyl-CoA | cytosol | - | - | -
O succinylhomoserine lyase  methanethiol | O-Succinyl-L-homoserine + Methanethiol => H+ + L-Methionine + Succinate | cytosol | 4.2.99.9 | - | -
L methionine R oxide  H2O2 | Hydrogen peroxide + L-Methionine => H2O + L methionine R oxide | cytosol | - | msrB [WP_028070849_1] | -
L methionine R oxide reductase  trdrd | Reduced thioredoxin + L methionine R oxide => H2O + L-Methionine + Oxidized thioredoxin | cytosol | - | msrB [WP_028070849_1] | -
Tryptophanase  L cysteine | L-Cysteine + H2O => H+ + Hydrogen sulfide + Ammonium + Pyruvate | cytosol | 4.4.1.1, 4.4.1.28, 4.4.1.8 | FGL37_RS08840 [WP_028071738_1] | -